Fatty acid biosynthesis in Clavispora lusitaniae ATCC 42720

Class: Lipid metabolism. Proteins placed by automatic annotation (unreviewed entries).

Member: very-long-chain (3R)-3-hydroxyacyl-CoA dehydratase (EC 4.2.1.134). Genes: CLUG_00450 (C4XWX7)
  a very-long-chain (3R)-3-hydroxyacyl-CoA = a very-long-chain (2E)-enoyl-CoA + H2O [RHEA:45812]
Member: very-long-chain 3-oxoacyl-CoA reductase (EC 1.1.1.330). Genes: CLUG_05344 (C4YB52)
  a very-long-chain (3R)-3-hydroxyacyl-CoA + NADP(+) = a very-long-chain 3-oxoacyl-CoA + NADPH + H(+) [RHEA:48680]
Other members. Genes: CLUG_04012 (C4Y778)
